Phosphatidylserine biosynthesis in Certhia brachydactyla

Class: Phospholipid metabolism. Proteins placed by automatic annotation (unreviewed entries).

Member: L-serine-phosphatidylethanolamine phosphatidyltransferase (EC 2.7.8.29). Genes: Ptdss1_0 (CERBRA_R08406, A0A7L1VUD5)
  a 1,2-diacyl-sn-glycero-3-phosphoethanolamine + L-serine = a 1,2-diacyl-sn-glycero-3-phospho-L-serine + ethanolamine [RHEA:27606]
  1-octadecanoyl-2-(9Z-octadecenoyl)-sn-glycero-3-phosphoethanolamine + L-serine = 1-octadecanoyl-2-(9Z-octadecenoyl)-sn-glycero-3-phospho-L-serine + ethanolamine [RHEA:40795]
  1-hexadecanoyl-2-(9Z-octadecenoyl)-sn-glycero-3-phosphoethanolamine + L-serine = 1-hexadecanoyl-2-(9Z-octadecenoyl)-sn-glycero-3-phospho-L-serine + ethanolamine [RHEA:41484]
  1-octadecanoyl-2-(5Z,8Z,11Z,14Z)-eicosatetraenoyl-sn-glycero-3-phosphoethanolamine + L-serine = 1-octadecanoyl-2-(5Z,8Z,11Z,14Z)-eicosatetraenoyl-sn-glycero-3-phosphoserine + ethanolamine [RHEA:41500]
  1-(1Z-octadecenyl)-2-(9Z-octadecenoyl)-sn-glycero-3-phosphoethanolamine + L-serine = 1-(1Z-octadecenyl)-2-(9Z-octadecenoyl)-sn-glycero-3-phospho-L-serine + ethanolamine [RHEA:41600]
  1-octadecanoyl-2-(4Z,7Z,10Z,13Z,16Z,19Z-docosahexaenoyl)-sn-glycero-3-phosphoethanolamine + L-serine = 1-octadecanoyl-2-(4Z,7Z,10Z,13Z,16Z,19Z-docosahexaenoyl)-sn-glycero-3-phosphoserine + ethanolamine [RHEA:41492]
  1-(1Z-octadecenyl)-2-(4Z,7Z,10Z,13Z,16Z,19Z-docosahexaenoyl)-sn-glycero-3-phosphoethanolamine + L-serine = 1-(1Z-octadecenyl)-2-(4Z,7Z,10Z,13Z,16Z,19Z-docosahexaenoyl)-sn-glycero-3-phospho-L-serine + ethanolamine [RHEA:41496]
  1-hexadecanoyl-2-(4Z,7Z,10Z,13Z,16Z,19Z-docosahexaenoyl)-sn-glycero-3-phosphoethanolamine + L-serine = 1-hexadecanoyl-2-(4Z,7Z,10Z,13Z,16Z,19Z-docosahexaenoyl)-sn-glycero-3-phosphoserine + ethanolamine [RHEA:41488]
  1-(1Z-octadecenyl)-2-(5Z,8Z,11Z,14Z- eicosatetraenoyl)-sn-glycero-3-phosphoethanolamine + L-serine = 1-(1Z-octadecenyl)-2-(5Z,8Z,11Z,14Z-eicosatetraenoyl)-sn-glycero-3-phospho-L-serine + ethanolamine [RHEA:41604]
Member: L-serine-phosphatidylethanolamine phosphatidyltransferase (EC 2.7.8.29). Genes: Ptdss1_1 (CERBRA_R02975, A0A7L1WSX2)
  a 1,2-diacyl-sn-glycero-3-phosphoethanolamine + L-serine = a 1,2-diacyl-sn-glycero-3-phospho-L-serine + ethanolamine [RHEA:27606]
  a 1,2-diacyl-sn-glycero-3-phosphocholine + L-serine = a 1,2-diacyl-sn-glycero-3-phospho-L-serine + choline [RHEA:45088]
